Pathway: Pinene, camphor and geraniol degradation - Ktedonosporobacter rubrisoli
KEGG pathway kbs00907
Organism: Ktedonosporobacter rubrisoli (Prokaryotes > Bacteria > Chloroflexota > Ktedonosporobacter)
Projected from a reference pathway through KEGG orthologs, so not all of it need apply to this organism.
Class: Metabolism > Metabolism of terpenoids and polyketides

Reactions
3-Hydroxy-3-(4-methylpent-3-en-1-yl)glutaryl-CoA => 7-Methyl-3-oxo-6-octenoyl-CoA. 3-Hydroxy-3-(4-methylpent-3-en-1-yl)glutaryl-CoA <=> 7-Methyl-3-oxo-6-octenoyl-CoA + Acetate (R08090, EC 4.1.3.4). Catalysed by hydroxymethylglutaryl-CoA lyase: EPA93_43615.
7-Methyl-3-oxo-6-octenoyl-CoA => 5-Methylhex-4-enoyl-CoA. 7-Methyl-3-oxo-6-octenoyl-CoA + CoA <=> 5-Methylhex-4-enoyl-CoA + Acetyl-CoA (R08091, EC 2.3.1.16). Catalysed by acetyl-CoA acyltransferase: EPA93_29055, EPA93_25965, EPA93_08715.
(2E)-5-Methylhexa-2,4-dienoyl-CoA => 3-Hydroxy-5-methylhex-4-enoyl-CoA. (2E)-5-Methylhexa-2,4-dienoyl-CoA + H2O <=> 3-Hydroxy-5-methylhex-4-enoyl-CoA (R08093, EC 4.2.1.17). Catalysed by enoyl-CoA hydratase: EPA93_30855.
5-Methyl-3-oxo-4-hexenoyl-CoA => 3-Methylcrotonyl-CoA. 5-Methyl-3-oxo-4-hexenoyl-CoA + CoA <=> 3-Methylcrotonyl-CoA + Acetyl-CoA (R08095, EC 2.3.1.16). Catalysed by acetyl-CoA acyltransferase: EPA93_29055, EPA93_25965, EPA93_08715.
cis-2-Methyl-5-isopropylhexa-2,5-dienoyl-CoA => 3-Hydroxy-2,6-dimethyl-5-methylene-heptanoyl-CoA. cis-2-Methyl-5-isopropylhexa-2,5-dienoyl-CoA + H2O <=> 3-Hydroxy-2,6-dimethyl-5-methylene-heptanoyl-CoA (R06411, EC 4.2.1.17). Catalysed by enoyl-CoA hydratase: EPA93_30855.
trans-2-Methyl-5-isopropylhexa-2,5-dienoyl-CoA => 3-Hydroxy-2,6-dimethyl-5-methylene-heptanoyl-CoA. trans-2-Methyl-5-isopropylhexa-2,5-dienoyl-CoA + H2O <=> 3-Hydroxy-2,6-dimethyl-5-methylene-heptanoyl-CoA (R06412, EC 4.2.1.17). Catalysed by enoyl-CoA hydratase: EPA93_30855.
